Alpha-ribazole biosynthesis in Ferrovibrio terrae

Class: Nucleoside biosynthesis. Proteins placed by automatic annotation (unreviewed entries).

Sub-pathway: alpha-ribazole from 5,6-dimethylbenzimidazole
Step 1 of 2: nicotinate-nucleotide--dimethylbenzimidazole phosphoribosyltransferase (EC 2.4.2.21). Genes: cobT (FNB15_16580, A0A516H4T9)
  5,6-dimethylbenzimidazole + nicotinate beta-D-ribonucleotide = alpha-ribazole 5'-phosphate + nicotinate + H(+) [RHEA:11196]
